Organism: Arabidopsis thaliana
Source: MapMan bin assignment (MapMan store resource 532)

Genes assigned to this bin (1):
- PGSIP6 (plant glycogenin-like starch initiation protein 6)

MapMan bin: Lipid metabolism > sphingolipid metabolism > complex sphingolipid biosynthesis > glycosylinositol phosphorylceramide (GIPC) biosynthesis > inositol phosphorylceramide glucuronosyltransferase (IPUT1)
Identifier: 5.4.3.3.2
Parent bin: Lipid metabolism > sphingolipid metabolism > complex sphingolipid biosynthesis > glycosylinositol phosphorylceramide (GIPC) biosynthesis
